FAD biosynthesis in Elizabethkingia occulta

Class: Cofactor biosynthesis. Proteins placed by automatic annotation (unreviewed entries).

Sub-pathway: FAD from FMN
Step 1 of 1: FAD synthase (EC 2.7.7.2); riboflavin kinase (EC 2.7.1.26). Genes: BAZ10_08365 (A0A1T3MC55)
  FMN + ATP + H(+) = FAD + diphosphate [RHEA:17237]
  riboflavin + ATP = FMN + ADP + H(+) [RHEA:14357]
